Lyases: carbon-nitrogen lyases (EC 4.3) in the metabolic network rhea_AGRFC of Agrobacterium fabrum (strain C58 / ATCC 33970) (Agrobacterium tumefaciens (strain C58))

- ornithine cyclodeaminase: L-proline + NH4(+) <=> L-ornithine [generic compartment 1]. Genes: ATU_RS23080. EC 4.3.1.12
- ureidoglycolate lyase: urea + glyoxylate <=> (S)-ureidoglycolate [generic compartment 1]. Genes: ATU_RS11345 or ATU_RS06955. EC 4.3.2.3
- 4-hydroxy-tetrahydrodipicolinate synthase: (2S,4S)-4-hydroxy-2,3,4,5-tetrahydrodipicolinate + H(+) + H2O <=> pyruvate + L-aspartate 4-semialdehyde [generic compartment 1]. Genes: dapA. EC 4.3.3.7
- argininosuccinate lyase: H(+) + fumarate + L-arginine <=> Argininosuccinic acid [generic compartment 1]. Genes: argH or argH. EC 4.3.2.1
- 7-carboxy-7-deazaguanine synthase: H(+) + 6-carboxy-5,6,7,8-tetrahydropterin <=> NH4(+) + 7-carboxy-7-carbaguanine [generic compartment 1]. Genes: queE. EC 4.3.99.3
- imidazole glycerol-phosphate synthase: 5-amino-1-(5-phospho-beta-D-ribosyl)imidazole-4-carboxamide + D-erythro-1-(imidazol-4-yl)glycerol 3-phosphate + H(+) + L-glutamate <=> 5-[(5-phospho-1-deoxy-D-ribulos-1-ylimino)methylamino]-1-(5-phospho-beta-D-ribosyl)imidazole-4-carboxamide + L-glutamine [generic compartment 1]. Genes: hisH or hisF. EC 4.3.2.10
- histidine ammonia-lyase: L-histidine <=> trans-urocanate + NH4(+) [generic compartment 1]. Genes: hutH. EC 4.3.1.3
